Pathway: Diabetic cardiomyopathy - Talpa occidentalis (Iberian mole)
KEGG pathway tod05415
Organism: Talpa occidentalis (Iberian mole) (Eukaryotes > Animals > Mammals > Eulipotyphla)
Projected from a reference pathway through KEGG orthologs, so not all of it need apply to this organism.
Class: Human Diseases > Cardiovascular disease

[Interactions and regulation (reference wiring, genes placed by orthology)]
  UDP-N-acetyl-alpha-D-glucosamine activates CAMK2B group (CAMK2B, CAMK2G, CAMK2A, CAMK2D), TNNI3 and PLN.
  UDP-N-acetyl-alpha-D-glucosamine inhibits SP1.
  CAMK2B group activates RYR2.
  SP1 indirectly activates ATP2A3/ATP2A1/ATP2A2.
  PRKCB indirectly activates NFKB1/RELA.
  NFKB1/RELA induces expression of MMP2/MMP9/119237691 [MMP9], COL1A1/COL1A2/COL3A1 and TGFB1 group (TGFB1, TGFB2, TGFB3, 119248636 [TGFB1]).
  NFKB1/RELA indirectly activates AGT/119256515 [AGT], REN and 119238079 [CMA1]/119238080 [CMA1]/119238973 [CMA1].
  [Protein]-N(epsilon)-(carboxymethyl)lysine/[Protein]-N(epsilon)-(carboxyethyl)lysine/[Protein]-pyrraline indirectly activates NFKB1/RELA.
  [Protein]-N(epsilon)-(carboxymethyl)lysine/[Protein]-N(epsilon)-(carboxyethyl)lysine/[Protein]-pyrraline activates AGER.
  AGER indirectly activates MAPK12 group (MAPK12, MAPK11, MAPK14, MAPK13), the complex of CYBB + 119250341 [CYBA] + NCF1 + NCF2 + RAC1/RAC2 + NCF4, NFKB1/RELA and MAPK8 group (MAPK8, MAPK9, MAPK10, 119256545 [JNK]).
  REN activates Angiotensin I.
  Hydrogen peroxide/Superoxide indirectly activates NFKB1/RELA.
  119238079 [CMA1]/119238080 [CMA1]/119238973 [CMA1] activates Angiotensin II.
  AGTR1 indirectly activates the complex of CYBB + 119250341 [CYBA] + NCF1 + NCF2 + RAC1/RAC2 + NCF4.
  Fatty acid activates PPARA.
  PPARA induces expression of CPT1B, PDK2/PDK4/PDK3 and CD36.
  INS activates INSR.
  INSR activates IRS1 by phosphorylation.
  IRS1 has lost its interaction with PIK3CD group (PIK3CD, PIK3CA, PIK3CB, PIK3R3, PIK3R2, PIK3R1).
  PIK3CD group has lost its interaction with Phosphatidylinositol-3,4,5-trisphosphate.
  Phosphatidylinositol-3,4,5-trisphosphate activates AKT1/AKT3/AKT2.
  AKT1/AKT3/AKT2 indirectly activates MTOR.
  AKT1/AKT3/AKT2 activates TBC1D4 by phosphorylation.
  AKT1/AKT3/AKT2 has lost its interaction with GSK3B.
  GSK3B inhibits GYS2/GYS1 by phosphorylation.
  GYS2/GYS1 activates Starch.
  PTEN inhibits Phosphatidylinositol-3,4,5-trisphosphate by dephosphorylation.
  N-Acylsphingosine activates PRKCA/PRKCD, PTPA, PPP1CC/PPP1CA/PPP1CB, CTSD and PRKCZ.
  PRKCA/PRKCD inhibits IRS1 by phosphorylation.
  PDK2/PDK4/PDK3 inhibits PDHA1 group (PDHA1, PDHB, 119260801 [PDHA], 119260804 [PDHA]).
  Hydrogen peroxide activates VDAC1 group (VDAC1, VDAC2, VDAC3, SLC25A31, SLC25A6, SLC25A5, SLC25A4, PPIF, 119260988 [VDAC2], 119249261 [SLC25A4S]).
  Hydrogen peroxide/Superoxide indirectly activates PRKCA/PRKCB/PRKCG.
  PRKCA/PRKCB/PRKCG indirectly inhibits NOS3.
  NOS3 activates Nitric oxide.
  UDP-N-acetyl-alpha-D-glucosamine inhibits NOS3.
  PARP1 inhibits GAPDH/119255408 [GAPDH].
  TGFB1 group activates TGFBR1/TGFBR2.
  TGFBR1/TGFBR2 activates SMAD2/SMAD3.
  SMAD2/SMAD3 induces expression of TGFB1 group, COL1A1/COL1A2/COL3A1 and MMP2/MMP9/119237691 [MMP9].
  ACE/119232510 [ACE] activates Angiotensin II.
  Angiotensin II activates AGTR1.
  AGTR1 indirectly activates PLCB4 group (PLCB4, PLCB1, PLCB2, PLCB3).
  D-Glucose indirectly activates PRKCB.
  PRKCB indirectly activates TGFB1 group, COL1A1/COL1A2/COL3A1 and MMP2/MMP9/119237691 [MMP9].
  Diacylglycerol activates PLCB4 group and PRKCB.
  D-Glucose indirectly inhibits G6PD.
  G6PD has lost its interaction with NADPH.
  GSR has lost its interaction with Glutathione.

[Genes]
  G6PD (119245782): glucose-6-phosphate 1-dehydrogenase [K00036; EC 1.1.1.49, 1.1.1.363]
  GAPDH (119247789): glyceraldehyde-3-phosphate dehydrogenase [K00134; EC 1.2.1.12]
  119255408: glyceraldehyde-3-phosphate dehydrogenase-like [K00134; EC 1.2.1.12]
  PDHA1 (119246292): pyruvate dehydrogenase E1 component subunit alpha, somatic form, mitochondrial [K00161; EC 1.2.4.1]
  119260801: pyruvate dehydrogenase E1 component subunit alpha, somatic form, mitochondrial-like [K00161; EC 1.2.4.1]
  119260804: LOW QUALITY PROTEIN: pyruvate dehydrogenase E1 component subunit alpha, somatic form, mitochondrial-like [K00161; EC 1.2.4.1]
  PDHB (119230533): pyruvate dehydrogenase E1 component subunit beta, mitochondrial [K00162; EC 1.2.4.1]
  SDHA (119260772): succinate dehydrogenase [ubiquinone] flavoprotein subunit, mitochondrial [K00234; EC 1.3.5.1]
  SDHB (119235469): succinate dehydrogenase [ubiquinone] iron-sulfur subunit, mitochondrial [K00235; EC 1.3.5.1]
  SDHC (119241369): succinate dehydrogenase cytochrome b560 subunit, mitochondrial isoform X1 [K00236]
  SDHD (119240674): succinate dehydrogenase [ubiquinone] cytochrome b small subunit, mitochondrial isoform X1 [K00237]
  GSR (119257784): glutathione reductase, mitochondrial [K00383; EC 1.8.1.7]
  119249189: cytochrome b-c1 complex subunit Rieske, mitochondrial [K00411; EC 7.1.1.8]
  D9W85_mgp01 (38289027): cytochrome b [K00412]
  119232853: ubiquinol-cytochrome c reductase cytochrome c1 subunit [K00413]
  119259667: ubiquinol-cytochrome c reductase core subunit 1 [K00414]
  119241844: ubiquinol-cytochrome c reductase core subunit 2 [K00415]
  119236418: ubiquinol-cytochrome c reductase subunit 6 [K00416]
  119239346: ubiquinol-cytochrome c reductase subunit 7 [K00417]
  119248299: ubiquinol-cytochrome c reductase subunit 7 [K00417]
  119260598: ubiquinol-cytochrome c reductase subunit 7 [K00417]
  119243479: ubiquinol-cytochrome c reductase subunit 8 [K00418]
  119244828: ubiquinol-cytochrome c reductase subunit 9 [K00419]
  119240513: ubiquinol-cytochrome c reductase subunit 10 [K00420]
  GYS2 (119248315): glycogen [starch] synthase, liver [K00693; EC 2.4.1.11]
  GYS1 (119249557): glycogen [starch] synthase, muscle isoform X1 [K00693; EC 2.4.1.11]
  GFPT2 (119236620): glutamine--fructose-6-phosphate aminotransferase [isomerizing] 2 [K00820; EC 2.6.1.16]
  GFPT1 (119259029): glutamine--fructose-6-phosphate aminotransferase [isomerizing] 1 [K00820; EC 2.6.1.16]
  PDK2 (119232128): pyruvate dehydrogenase kinase, isozyme 2 isoform X1 [K00898; EC 2.7.11.2]
  PDK4 (119242475): pyruvate dehydrogenase kinase, isozyme 4 [K00898; EC 2.7.11.2]
  PDK3 (119246267): pyruvate dehydrogenase kinase, isozyme 3 isoform X1 [K00898; EC 2.7.11.2]
  PIK3CD (119236721): phosphatidylinositol 4,5-bisphosphate 3-kinase catalytic subunit delta isoform [K00922; EC 2.7.1.153]
  PIK3CA (119257304): phosphatidylinositol 4,5-bisphosphate 3-kinase catalytic subunit alpha isoform [K00922; EC 2.7.1.153]
  PIK3CB (119257726): phosphatidylinositol 4,5-bisphosphate 3-kinase catalytic subunit beta isoform isoform X1 [K00922; EC 2.7.1.153]
  PTEN (119234402): phosphatidylinositol 3,4,5-trisphosphate 3-phosphatase and dual-specificity protein phosphatase PTEN [K01110; EC 3.1.3.16, 3.1.3.48, 3.1.3.67]
  ACE (119230616): angiotensin-converting enzyme isoform X1 [K01283; EC 3.4.15.1]
  119232510: angiotensin-converting enzyme-like protein Ace3 [K01283; EC 3.4.15.1]
  119238079: chymase-like [K01329; EC 3.4.21.39]
  119238080: chymase-like [K01329; EC 3.4.21.39]
  119238973: LOW QUALITY PROTEIN: chymase-like [K01329; EC 3.4.21.39]
  CTSD (119249849): cathepsin D [K01379; EC 3.4.23.5]
  REN (119234263): renin isoform X1 [K01380; EC 3.4.23.15]
  MMP2 (119248904): 72 kDa type IV collagenase [K01398; EC 3.4.24.24]
  119237691: matrix metalloproteinase-9-like [K01403; EC 3.4.24.35]
  MMP9 (119254508): matrix metalloproteinase-9 [K01403; EC 3.4.24.35]
  D9W85_mgp09 (38289021): ATP synthase F0 subunit 8 [K02125]
  D9W85_mgp08 (38289033): ATP synthase F0 subunit 6 [K02126]
  ATP5PB (119235239): ATP synthase F(0) complex subunit B1, mitochondrial [K02127]
  ATP5MC1 (119232271): ATP synthase F(0) complex subunit C1, mitochondrial [K02128]
  119240900: F-type H+-transporting ATPase subunit c [K02128]
  ATP5MC2 (119247997): ATP synthase F(0) complex subunit C2, mitochondrial isoform X1 [K02128]
  ATP5MC3 (119255951): ATP synthase F(0) complex subunit C3, mitochondrial [K02128]
  119254773: F-type H+-transporting ATPase subunit 6 [K02131]
  ATP5PF (119257258): ATP synthase-coupling factor 6, mitochondrial [K02131]
  ATP5F1A (119243077): ATP synthase subunit alpha, mitochondrial [K02132]
  ATP5F1B (119248068): ATP synthase subunit beta, mitochondrial [K02133; EC 7.1.2.2]
  ATP5F1D (119240500): ATP synthase subunit delta, mitochondrial [K02134]
  119258575: F-type H+-transporting ATPase subunit delta [K02134]
  119238432: F-type H+-transporting ATPase subunit epsilon [K02135]
  119242744: F-type H+-transporting ATPase subunit epsilon [K02135]
  119245180: F-type H+-transporting ATPase subunit epsilon [K02135]
  119254107: F-type H+-transporting ATPase subunit epsilon [K02135]
  ATP5F1E (119254715): ATP synthase subunit epsilon, mitochondrial [K02135]
  ATP5F1C (119244669): ATP synthase subunit gamma, mitochondrial [K02136]
  119252879: F-type H+-transporting ATPase subunit gamma [K02136]
  ATP5PO (119257221): ATP synthase subunit O, mitochondrial [K02137]
  ATP5PD (119230407): ATP synthase subunit d, mitochondrial [K02138]
  119249046: F-type H+-transporting ATPase subunit d [K02138]
  D9W85_mgp11 (38289018): cytochrome c oxidase subunit I [K02256; EC 7.1.1.9]
  D9W85_mgp10 (38289020): cytochrome c oxidase subunit II [K02261]
  D9W85_mgp07 (38289034): cytochrome c oxidase subunit III [K02262]
  119248879: cytochrome c oxidase subunit 4 [K02263]
  119253989: cytochrome c oxidase subunit 4 [K02263]
  119238412: cytochrome c oxidase subunit 5a [K02264]
  119259915: cytochrome c oxidase subunit 5b [K02265]
  119240168: cytochrome c oxidase subunit 6a [K02266]
  119245305: cytochrome c oxidase subunit 6a [K02266]
  119246585: cytochrome c oxidase subunit 6a [K02266]
  119250252: cytochrome c oxidase subunit 6b [K02267]
  119250479: cytochrome c oxidase subunit 6b [K02267]
  119239154: cytochrome c oxidase subunit 6c [K02268]
  119241820: cytochrome c oxidase subunit 7a [K02270]
  119250253: cytochrome c oxidase subunit 7a [K02270]
  119252629: cytochrome c oxidase subunit 7a [K02270]
  COX7A2L (119259366): cytochrome c oxidase subunit 7a [K02270]
  119232300: cytochrome c oxidase subunit 7b [K02271]
  119242999: cytochrome c oxidase subunit 7b [K02271]
  119246658: cytochrome c oxidase subunit 7b [K02271]
  119261139: cytochrome c oxidase subunit 7b [K02271]
  119231648: cytochrome c oxidase subunit 7c [K02272]
  119236771: cytochrome c oxidase subunit 7c [K02272]
  119237880: cytochrome c oxidase subunit 7c [K02272]
  119260222: cytochrome c oxidase subunit 7c [K02272]
  129146477: cytochrome c oxidase subunit 7c [K02272]
  NFKB1 (119243680): nuclear factor NF-kappa-B p105 subunit isoform X1 [K02580]
  PIK3R3 (119237093): phosphatidylinositol 3-kinase regulatory subunit gamma isoform X1 [K02649]
  PIK3R2 (119241117): phosphatidylinositol 3-kinase regulatory subunit beta [K02649]
  PIK3R1 (119260810): phosphatidylinositol 3-kinase regulatory subunit alpha isoform X1 [K02649]
  PRKCA (119231758): protein kinase C alpha type [K02677; EC 2.7.11.13]
  GSK3B (119257489): glycogen synthase kinase-3 beta isoform X1 [K03083; EC 2.7.11.26]
  D9W85_mgp13 (38289010): NADH dehydrogenase subunit 1 [K03878; EC 7.1.1.2]
  D9W85_mgp12 (38289013): NADH dehydrogenase subunit 2 [K03879; EC 7.1.1.2]
  D9W85_mgp06 (38289022): NADH dehydrogenase subunit 3 [K03880; EC 7.1.1.2]
  D9W85_mgp04 (38289037): NADH dehydrogenase subunit 4 [K03881; EC 7.1.1.2]
  D9W85_mgp05 (38289023): NADH dehydrogenase subunit 4L [K03882; EC 7.1.1.2]
  D9W85_mgp03 (38289026): NADH dehydrogenase subunit 5 [K03883; EC 7.1.1.2]
  D9W85_mgp02 (38289039): NADH dehydrogenase subunit 6 [K03884; EC 7.1.1.2]
  NDUFS1 (119256135): NADH-ubiquinone oxidoreductase 75 kDa subunit, mitochondrial isoform X1 [K03934; EC 7.1.1.2]
  NDUFS2 (119241372): NADH dehydrogenase [ubiquinone] iron-sulfur protein 2, mitochondrial [K03935; EC 7.1.1.2]
  NDUFS3 (119255292): NADH dehydrogenase [ubiquinone] iron-sulfur protein 3, mitochondrial isoform X1 [K03936; EC 7.1.1.2]
  119256625: NADH dehydrogenase [ubiquinone] iron-sulfur protein 3, mitochondrial-like [K03936; EC 7.1.1.2]
  NDUFS4 (119261229): NADH dehydrogenase [ubiquinone] iron-sulfur protein 4, mitochondrial [K03937]
  NDUFS5 (119235367): NADH dehydrogenase [ubiquinone] iron-sulfur protein 5 [K03938]
  NDUFS6 (119260287): NADH dehydrogenase [ubiquinone] iron-sulfur protein 6, mitochondrial [K03939]
  NDUFS7 (119240504): NADH dehydrogenase [ubiquinone] iron-sulfur protein 7, mitochondrial [K03940; EC 7.1.1.2]
  NDUFS8 (119249898): NADH dehydrogenase [ubiquinone] iron-sulfur protein 8, mitochondrial [K03941; EC 7.1.1.2]
  NDUFV1 (119249895): NADH dehydrogenase [ubiquinone] flavoprotein 1, mitochondrial [K03942; EC 7.1.1.2]
  NDUFV2 (119243186): NADH dehydrogenase [ubiquinone] flavoprotein 2, mitochondrial isoform X1 [K03943; EC 7.1.1.2]
  NDUFV3 (119257171): NADH dehydrogenase [ubiquinone] flavoprotein 3, mitochondrial isoform X2 [K03944]
  NDUFA1 (119246549): NADH dehydrogenase [ubiquinone] 1 alpha subcomplex subunit 1 [K03945]
  NDUFA2 (119243389): NADH dehydrogenase [ubiquinone] 1 alpha subcomplex subunit 2 [K03946]
  119249141: NADH dehydrogenase (ubiquinone) 1 alpha subcomplex subunit 3 [K03947]
  NDUFA3 (119249727): NADH dehydrogenase [ubiquinone] 1 alpha subcomplex subunit 3 [K03947]
  119233978: NADH dehydrogenase (ubiquinone) 1 alpha subcomplex subunit 4 [K03948]
  119243168: NADH dehydrogenase (ubiquinone) 1 alpha subcomplex subunit 4 [K03948]
  COXFA4L2 (119248081): NADH dehydrogenase [ubiquinone] 1 alpha subcomplex subunit 4-like 2 [K03948]
  119251424: NADH dehydrogenase (ubiquinone) 1 alpha subcomplex subunit 4 [K03948]
  119256971: NADH dehydrogenase (ubiquinone) 1 alpha subcomplex subunit 4 [K03948]
  119261426: NADH dehydrogenase (ubiquinone) 1 alpha subcomplex subunit 4 [K03948]
  NDUFA5 (119246217): NADH dehydrogenase [ubiquinone] 1 alpha subcomplex subunit 5 [K03949]
  119252699: NADH dehydrogenase (ubiquinone) 1 alpha subcomplex subunit 5 [K03949]
  119259735: NADH dehydrogenase (ubiquinone) 1 alpha subcomplex subunit 5 [K03949]
  NDUFA6 (119247195): LOW QUALITY PROTEIN: NADH dehydrogenase [ubiquinone] 1 alpha subcomplex subunit 6 [K03950]
  NDUFA7 (119240447): NADH dehydrogenase [ubiquinone] 1 alpha subcomplex subunit 7 [K03951]
  NDUFA8 (119231919): NADH dehydrogenase [ubiquinone] 1 alpha subcomplex subunit 8 [K03952]
  NDUFA9 (119247808): NADH dehydrogenase [ubiquinone] 1 alpha subcomplex subunit 9, mitochondrial [K03953]
  NDUFA10 (119256348): NADH dehydrogenase [ubiquinone] 1 alpha subcomplex subunit 10, mitochondrial isoform X1 [K03954]
  NDUFAB1 (119241824): acyl carrier protein, mitochondrial [K03955]
  NDUFA11 (119240617): NADH dehydrogenase [ubiquinone] 1 alpha subcomplex subunit 11 [K03956]
  NDUFB2 (119247798): NADH dehydrogenase [ubiquinone] 1 beta subcomplex subunit 2, mitochondrial [K03958]
  119236363: NADH dehydrogenase (ubiquinone) 1 beta subcomplex subunit 3 [K03959]
  119248137: NADH dehydrogenase (ubiquinone) 1 beta subcomplex subunit 3 [K03959]
  NDUFB3 (119256094): NADH dehydrogenase [ubiquinone] 1 beta subcomplex subunit 3 [K03959]
  119257913: NADH dehydrogenase (ubiquinone) 1 beta subcomplex subunit 3 [K03959]
  NDUFB4 (119257484): NADH dehydrogenase [ubiquinone] 1 beta subcomplex subunit 4 [K03960]
  NDUFB5 (119257312): NADH dehydrogenase [ubiquinone] 1 beta subcomplex subunit 5, mitochondrial [K03961]
  119258058: NADH dehydrogenase (ubiquinone) 1 beta subcomplex subunit 5 [K03961]
  NDUFB6 (119231290): NADH dehydrogenase [ubiquinone] 1 beta subcomplex subunit 6 [K03962]
  NDUFB7 (119241044): NADH dehydrogenase [ubiquinone] 1 beta subcomplex subunit 7 isoform X2 [K03963]
  NDUFB8 (119233534): NADH dehydrogenase [ubiquinone] 1 beta subcomplex subunit 8, mitochondrial isoform X3 [K03964]
  119252598: NADH dehydrogenase (ubiquinone) 1 beta subcomplex subunit 8 [K03964]
  119260725: NADH dehydrogenase (ubiquinone) 1 beta subcomplex subunit 8 [K03964]
  NDUFB9 (119238218): NADH dehydrogenase [ubiquinone] 1 beta subcomplex subunit 9 [K03965]
  NDUFB10 (119242040): NADH dehydrogenase [ubiquinone] 1 beta subcomplex subunit 10 [K03966]
  NDUFC1 (119234508): NADH dehydrogenase [ubiquinone] 1 subunit C1, mitochondrial [K03967]
  119257387: NADH dehydrogenase (ubiquinone) 1 subunit C1 [K03967]
  NDUFC2 (119255667): NADH dehydrogenase [ubiquinone] 1 subunit C2 [K03968]
  AGTR1 (119256911): angiotensin II receptor type 1 [K04166]
  TGFBR2 (119257560): TGF-beta receptor type-2 [K04388; EC 2.7.11.30]
  RAC1 (119241672): ras-related C3 botulinum toxin substrate 1 [K04392]
  MAPK8 (119234816): mitogen-activated protein kinase 8 isoform X1 [K04440; EC 2.7.11.24]
  MAPK9 (119236621): mitogen-activated protein kinase 9 isoform X1 [K04440; EC 2.7.11.24]
  119256545: mitogen-activated protein kinase 8 isoform X1 [K04440; EC 2.7.11.24]
  MAPK10 (119261431): mitogen-activated protein kinase 10 isoform X2 [K04440; EC 2.7.11.24]
  MAPK12 (119247132): mitogen-activated protein kinase 12 [K04441; EC 2.7.11.24]
  MAPK11 (119247133): mitogen-activated protein kinase 11 isoform X2 [K04441; EC 2.7.11.24]
  MAPK14 (119252387): mitogen-activated protein kinase 14 isoform X1 [K04441; EC 2.7.11.24]
  MAPK13 (119252388): mitogen-activated protein kinase 13 [K04441; EC 2.7.11.24]
  AKT1 (119239481): RAC-alpha serine/threonine-protein kinase [K04456; EC 2.7.11.1]
  AKT3 (119244519): RAC-gamma serine/threonine-protein kinase isoform X3 [K04456; EC 2.7.11.1]
  AKT2 (119249321): RAC-beta serine/threonine-protein kinase [K04456; EC 2.7.11.1]
  SMAD2 (119243064): mothers against decapentaplegic homolog 2 [K04500]
  CAMK2B (119231251): calcium/calmodulin-dependent protein kinase type II subunit beta isoform X1 [K04515; EC 2.7.11.17]
  CAMK2G (119234396): calcium/calmodulin-dependent protein kinase type II subunit gamma isoform X4 [K04515; EC 2.7.11.17]
  CAMK2A (119243267): calcium/calmodulin-dependent protein kinase type II subunit alpha isoform X1 [K04515; EC 2.7.11.17]
  CAMK2D (119243611): calcium/calmodulin-dependent protein kinase type II subunit delta isoform X1 [K04515; EC 2.7.11.17]
  INS (119249861): LOW QUALITY PROTEIN: insulin [K04526]
  INSR (119240421): insulin receptor isoform X1 [K04527; EC 2.7.10.1]
  TGFBR1 (119232800): TGF-beta receptor type-1 isoform X1 [K04674; EC 2.7.11.30]
  SP1 (119247989): transcription factor Sp1 [K04684]
  RELA (119248814): transcription factor p65 isoform X1 [K04735]
  RYR2 (119244119): ryanodine receptor 2 [K04962]
  PLN (119252831): cardiac phospholamban [K05852]
  ATP2A3 (119231305): sarcoplasmic/endoplasmic reticulum calcium ATPase 3 isoform X1 [K05853; EC 7.2.2.10]
  ATP2A1 (119241790): sarcoplasmic/endoplasmic reticulum calcium ATPase 1 isoform X1 [K05853; EC 7.2.2.10]
  ATP2A2 (119245001): sarcoplasmic/endoplasmic reticulum calcium ATPase 2 isoform X1 [K05853; EC 7.2.2.10]
  PLCB4 (119232648): 1-phosphatidylinositol 4,5-bisphosphate phosphodiesterase beta-4 [K05858; EC 3.1.4.11]
  PLCB1 (119232657): 1-phosphatidylinositol 4,5-bisphosphate phosphodiesterase beta-1 isoform X6 [K05858; EC 3.1.4.11]
  PLCB2 (119238483): 1-phosphatidylinositol 4,5-bisphosphate phosphodiesterase beta-2 [K05858; EC 3.1.4.11]
  PLCB3 (119250024): 1-phosphatidylinositol 4,5-bisphosphate phosphodiesterase beta-3 [K05858; EC 3.1.4.11]
  VDAC1 (119243472): voltage-dependent anion-selective channel protein 1 [K05862]
  SLC25A31 (119234311): LOW QUALITY PROTEIN: ADP/ATP translocase 4 [K05863]
  SLC25A6 (119246372): ADP/ATP translocase 3 [K05863]
  SLC25A5 (119246553): ADP/ATP translocase 2 [K05863]
  119249261: ADP/ATP translocase 3-like [K05863]
  SLC25A4 (119257005): ADP/ATP translocase 1 [K05863]
  PRKCD (119261357): protein kinase C delta type [K06068; EC 2.7.11.13]
  COL1A1 (119230660): collagen alpha-1(I) chain [K06236]
  COL1A2 (119242305): collagen alpha-2(I) chain [K06236]
  CD36 (119244841): platelet glycoprotein 4 [K06259]
  PPP1CC (119244989): serine/threonine-protein phosphatase PP1-gamma catalytic subunit [K06269; EC 3.1.3.16]
  PPP1CA (119249914): serine/threonine-protein phosphatase PP1-alpha catalytic subunit [K06269; EC 3.1.3.16]
  PPP1CB (119259438): serine/threonine-protein phosphatase PP1-beta catalytic subunit [K06269; EC 3.1.3.16]
  SLC2A4 (119232046): solute carrier family 2, facilitated glucose transporter member 4 [K07191]
  MTOR (119235686): serine/threonine-protein kinase mTOR [K07203; EC 2.7.11.1]
  PPARA (119247149): peroxisome proliferator-activated receptor alpha [K07294]
  SLC2A1 (119235258): solute carrier family 2, facilitated glucose transporter member 1 [K07299]
  RAC2 (119248240): ras-related C3 botulinum toxin substrate 2 [K07860]
  119250341: cytochrome b-245, alpha polypeptide [K08009]
  NCF2 (119241169): neutrophil cytosolic factor 2 [K08010]
  NCF1 (119242321): neutrophil cytosolic factor 1 [K08011]
  NCF4 (119247298): neutrophil cytosolic factor 4 [K08012]
  CPT2 (119236194): carnitine O-palmitoyltransferase 2, mitochondrial [K08766; EC 2.3.1.21]
  PPIF (119234038): peptidyl-prolyl cis-trans isomerase F, mitochondrial [K09565; EC 5.2.1.8]
  AGT (119244778): angiotensinogen [K09821]
  119256515: angiotensinogen [K09821]
  NDUFB11 (119246728): NADH dehydrogenase [ubiquinone] 1 beta subcomplex subunit 11, mitochondrial [K11351]
  NDUFA12 (119247423): NADH dehydrogenase [ubiquinone] 1 alpha subcomplex subunit 12 [K11352]
  NDUFA13 (119241159): NADH dehydrogenase [ubiquinone] 1 alpha subcomplex subunit 13 [K11353]
  TNNI3 (119250476): troponin I, cardiac muscle isoform X1 [K12044]
  NOS3 (119251590): nitric oxide synthase, endothelial isoform X1 [K13242; EC 1.14.13.39]
  119248636: transforming growth factor beta-1 [K13375]
  TGFB1 (119249350): transforming growth factor beta-1 proprotein isoform X1 [K13375]
  TGFB2 (119234883): transforming growth factor beta-2 proprotein isoform X1 [K13376]
  TGFB3 (119239348): transforming growth factor beta-3 proprotein [K13377]
  VDAC2 (119234900): voltage-dependent anion-selective channel protein 2 [K15040]
  119260988: LOW QUALITY PROTEIN: voltage-dependent anion-selective channel protein 2-like [K15040]
  VDAC3 (119257856): voltage-dependent anion-selective channel protein 3 isoform X1 [K15041]
  IRS1 (119256266): insulin receptor substrate 1 [K16172]
  PTPA (119230479): serine/threonine-protein phosphatase 2A activator [K17605]
  TBC1D4 (119259923): TBC1 domain family member 4 [K17902]
  PRKCZ (119235999): protein kinase C zeta type isoform X1 [K18952; EC 2.7.11.13]
  CPT1B (119247127): carnitine O-palmitoyltransferase 1, muscle isoform isoform X1 [K19523; EC 2.3.1.21]
  PRKCB (119241818): protein kinase C beta type isoform X2 [K19662; EC 2.7.11.13]
  PRKCG (119249714): protein kinase C gamma type [K19663; EC 2.7.11.13]
  COL3A1 (119256018): collagen type III alpha [K19720]
  AGER (119252247): advanced glycosylation end product-specific receptor isoform X1 [K19722]
  CYBB (119246750): NADPH oxidase 2 [K21421; EC 1.-.-.-]
  MPC1L (119246741): LOW QUALITY PROTEIN: mitochondrial pyruvate carrier 1-like protein [K22138]
  MPC1 (119253042): mitochondrial pyruvate carrier 1 isoform X2 [K22138]
  119235292: mitochondrial pyruvate carrier 2-like [K22139]
  MPC2 (119241318): mitochondrial pyruvate carrier 2 [K22139]
  SMAD3 (119238777): mothers against decapentaplegic homolog 3 isoform X1 [K23605]
  PARP1 (119244558): poly [ADP-ribose] polymerase 1 [K24070; EC 2.4.2.30]
